Organism: Glycine max
Source: MapMan bin assignment (MapMan store resource 533)

NADPH-dependent (5):
- LOC100786086 (thioredoxin reductase NTRB)
- LOC100794561 (NADPH-dependent thioredoxin reductase 3)
- LOC100790557 (thioredoxin reductase NTRB)
- LOC100819254 (NADPH-dependent thioredoxin reductase 3)
- LOC100794363 (thioredoxin reductase NTRB)

Ferredoxin-dependent (FTR) complex (4):
FTRC, LOC100305930, LOC100499945, LOC100799564

MapMan bin: Redox homeostasis > thiol-based redox regulation > thioredoxin reductase activities
Identifier: 10.4.1
Parent bin: Redox homeostasis > thiol-based redox regulation
Child terms with annotated genes: Redox homeostasis > thiol-based redox regulation > thioredoxin reductase activities > NADPH-dependent thioredoxin reductase (NTRC) (5); Redox homeostasis > thiol-based redox regulation > thioredoxin reductase activities > ferredoxin-dependent thioredoxin reductase (FTR) complex (4)
